Organism: Pisum sativum
Source: MapMan bin assignment (PLAZA 5.0)

Genes assigned to this bin (10):
Psat4g060200, Psat4g096840, Psat3g174760, Psat2g147560, Psat4g058520, Psat7g037320, Psat1g115560, Psat3g052560, Psat0s2177g0040, Psat3g192160

MapMan bin: Chromatin organisation > DNA methylation > RNA-directed DNA methylation (RdDM) pathway > auxiliary factor (MORC)
Identifier: 12.5.1.2
Parent bin: Chromatin organisation > DNA methylation > RNA-directed DNA methylation (RdDM) pathway
